# Ribosome - Bifidobacterium thermophilum
KEGG pathway btp03010
Organism: Bifidobacterium thermophilum (Prokaryotes > Bacteria > Actinomycetota > Bifidobacterium)
Derived from the reference map by orthology, which does not show that the pathway is active here.
Class: Genetic Information Processing > Translation

Genes:
rplA (D805_1525): large subunit ribosomal protein L1 [K02863]
rplJ (D805_1483): large subunit ribosomal protein L10 [K02864]
rplK (D805_1526): large subunit ribosomal protein L11 [K02867]
rplM (D805_1458): 50S ribosomal protein L13 [K02871]
rplN (D805_1441): large subunit ribosomal protein L14 [K02874]
rplO (D805_1432): large subunit ribosomal protein L15 [K02876]
rplP (D805_1444): large subunit ribosomal protein L16 [K02878]
rplQ (D805_1424): large subunit ribosomal protein L17 [K02879]
rplR (D805_1435): large subunit ribosomal protein L18 [K02881]
rplT (D805_0674): large subunit ribosomal protein L20 [K02887]
rplU (D805_1533): large subunit ribosomal protein L21 [K02888]
rplV (D805_1446): large subunit ribosomal protein L22 [K02890]
rplW (D805_1449): large subunit ribosomal protein L23 [K02892]
rplX (D805_1440): large subunit ribosomal protein L24 [K02895]
D805_0989: large subunit ribosomal protein L25 [K02897]
rpmA (D805_1532): large subunit ribosomal protein L27 [K02899]
D805_0094: large subunit ribosomal protein L28 [K02902]
rpmB (D805_0291): large subunit ribosomal protein L28 [K02902]
D805_1443: large subunit ribosomal protein L29 [K02904]
rplC (D805_1451): large subunit ribosomal protein L3 [K02906]
rpmD (D805_1433): large subunit ribosomal protein L30 [K02907]
D805_0091: large subunit ribosomal protein L31 [K02909]
rpmE (D805_1299): large subunit ribosomal protein L31 [K02909]
rpmF1 (D805_0089): large subunit ribosomal protein L32 [K02911]
rpmF2 (D805_0310): large subunit ribosomal protein L32 [K02911]
rpmG1 (D805_0093): large subunit ribosomal protein L33 [K02913]
rpmG2 (D805_1469): large subunit ribosomal protein L33 [K02913]
D805_1845: large subunit ribosomal protein L34 [K02914]
rpmI (D805_0673): large subunit ribosomal protein L35 [K02916]
D805_0090: large subunit ribosomal protein L36 [K02919]
rpmJ (D805_1428): large subunit ribosomal protein L36 [K02919]
rplD (D805_1450): large subunit ribosomal protein L4 [K02926]
rplE (D805_1439): large subunit ribosomal protein L5 [K02931]
rplL (D805_1482): large subunit ribosomal protein L7/L12 [K02935]
rplI (D805_0235): large subunit ribosomal protein L9 [K02939]
rpsA (D805_0876): small subunit ribosomal protein S1 [K02945]
D805_1426: small subunit ribosomal protein S11 [K02948]
rpsL (D805_1175): small subunit ribosomal protein S12 [K02950]
rpsM (D805_1427): small subunit ribosomal protein S13 [K02952]
D805_0092: small subunit ribosomal protein S14 [K02954]
rpsN (D805_1438): small subunit ribosomal protein S14 [K02954]
rpsO (D805_1512): small subunit ribosomal protein S15 [K02956]
rpsP (D805_0301): small subunit ribosomal protein S16 [K02959]
rpsQ (D805_1442): small subunit ribosomal protein S17 [K02961]
rpsR (D805_0234): small subunit ribosomal protein S18 [K02963]
rpsS (D805_1447): small subunit ribosomal protein S19 [K02965]
rpsB (D805_1011): small subunit ribosomal protein S2 [K02967]
rpsC (D805_1445): small subunit ribosomal protein S3 [K02982]
rpsD (D805_0955): small subunit ribosomal protein S4 [K02986]
rpsE (D805_1434): small subunit ribosomal protein S5 [K02988]
rpsF (D805_0232): small subunit ribosomal protein S6 [K02990]
D805_1174: small subunit ribosomal protein S7 [K02992]
rpsH (D805_1437): small subunit ribosomal protein S8 [K02994]
rpsI (D805_1457): small subunit ribosomal protein S9 [K02996]
